Histidine metabolism in Alkalispirochaeta odontotermitis JC202
Subsystem of EMBL GEMs Alkalispirochaeta odontotermitis JC202, a genome-scale metabolic model of Alkalispirochaeta odontotermitis JC202. It holds 9 reactions and 14 genes.
The model file names no subsystems; reactions are grouped by the subsystem or pathway that their identifiers have in BiGG, VMH, KEGG or MetaCyc, so a group may be only a fragment of its pathway.

reaction | equation | compartment | EC | gene rule | PMID
Histidinol-phosphatase | H2O + L-Histidinol phosphate => L-Histidinol + Phosphate | cytosol | 3.1.3.15 | WP_037562284.1 or WP_037564151.1 | -
Histidinol dehydrogenase | H2O + L-Histidinol + 2 NAD+ => 3 H+ + L-Histidine + 2 NADH | cytosol | 1.1.1.23 | WP_037561119.1 or WP_037562334.1 | -
Phosphoribosylpyrophosphate synthetase | ATP + Alpha-D-Ribose 5-phosphate <=> AMP + H+ + 5-Phospho-alpha-D-ribose 1-diphosphate | cytosol | 2.7.6.1 | WP_037562730.1 or WP_037564396.1 | -
ATP phosphoribosyltransferase | ATP + 5-Phospho-alpha-D-ribose 1-diphosphate => Diphosphate + 1-(5-Phosphoribosyl)-ATP | cytosol | 2.4.2.17 | WP_037563417.1 or WP_037564150.1 | -
Phosphoribosyl-ATP pyrophosphatase | H2O + 1-(5-Phosphoribosyl)-ATP => H+ + Diphosphate + 1-(5-Phosphoribosyl)-AMP | cytosol | 3.6.1.31 | WP_037563415.1 | -
Phosphoribosyl-AMP cyclohydrolase | H2O + 1-(5-Phosphoribosyl)-AMP => 1-(5-Phosphoribosyl)-5-[(5-phosphoribosylamino)methylideneamino]imidazole-4-carboxamide | cytosol | 3.5.4.19 | WP_037563415.1 or WP_052080199.1 | -
1-(5-phosphoribosyl)-5-[(5-phosphoribosylamino)methylideneamino)imidazole-4-carboxamide isomerase | 1-(5-Phosphoribosyl)-5-[(5-phosphoribosylamino)methylideneamino]imidazole-4-carboxamide <=> 5-[(5-phospho-1-deoxyribulos-1-ylamino)methylideneamino]-1-(5-phosphoribosyl)imidazole-4-carboxamide | cytosol | 5.3.1.16 | WP_037562690.1 | -
Imidazole-glycerol-3-phosphate synthase | L-Glutamine + 5-[(5-phospho-1-deoxyribulos-1-ylamino)methylideneamino]-1-(5-phosphoribosyl)imidazole-4-carboxamide => 5-Amino-1-(5-Phospho-D-ribosyl)imidazole-4-carboxamide + D-erythro-1-(Imidazol-4-yl)glycerol 3-phosphate + L-Glutamate + H+ | cytosol | 4.1.3.- | WP_081949760.1 or (WP_037560544.1 and WP_081949760.1) | -
Imidazoleglycerol-phosphate dehydratase | D-erythro-1-(Imidazol-4-yl)glycerol 3-phosphate => H2O + 3-(Imidazol-4-yl)-2-oxopropyl phosphate | cytosol | 4.2.1.19 | WP_037562702.1 or WP_037564151.1 | -